Reactions with no subsystem in Vibrio vulnificus CECT 4999
Subsystem of EMBL GEMs Vibrio vulnificus CECT 4999, a genome-scale metabolic model of Vibrio vulnificus CECT 4999. It holds 17 reactions and 13 genes.

1. 3 hydroxyacyl CoA dehydratase  3 hydroxydodecanoyl CoA (ECOAH5_2)
   (S)-3-Hydroxydodecanoyl-CoA <-> H2O + Trans Dodec 2 enoyl CoA  (cytosol)
   Genes: WP_038968374.1

2. NAD(P)H-flavin oxidoreductase (FLDO), EC 1.5.1.39
   Reduced FMN + NADP+ -> FMN + H+ + NADPH  (cytosol)

3. Flavodoxin reductase (NADPH) (FLDR), EC 1.19.1.1, 1.19.1.
   H+ + NADPH + Flavodoxin (oxidized) - obsolete -> NADP+ + Flavodoxin (reduced) - obsolete  (cytosol)
   Genes: (WP_011149787.1 and WP_038940476.1) or (WP_017421338.1 and WP_038940476.1)

4. Glutaredoxin reductase (GRXR), EC 1.8.4.2
   Glutaredoxin (oxidized) + 2 Reduced glutathione -> Glutaredoxin (reduced) + Oxidized glutathione  (cytosol)
   Genes: WP_011080656.1 or WP_011081949.1 or WP_072599104.1

5. SCYSSL (SCYSSL_1)
   2 Reduced glutathione + S-Sulfo-L-cysteine <-> L-Cysteine + Oxidized glutathione + H+ + Sulfite  (cytosol)

6. Biomass reaction (Growth)
   0.000215957 10-Formyltetrahydrofolate + 0.497466 L-Alanine + 0.000215957 S-Adenosyl-L-methionine + 0.286451 L-Arginine + 0.233442 L-Asparagine + 0.233442 L-Aspartate + 52.4155 ATP + 0.00504062 Calcium + 0.00504062 Chloride + 0.000557809 CoA + 9.68419e-05 Co2+ + 0.129292 CTP + 0.000686609 Cu2+ + 0.0886878 L-Cysteine + 0.0253397 DATP + 0.0261638 DCTP + 0.0261638 DGTP + 0.0253397 DTTP + 0.000215957 FAD + 0.00650293 Fe2+ + 0.00756142 Fe3+ + 0.254849 L-Glutamine + 0.254849 L-Glutamate + 0.59329 Glycine + 0.208303 GTP + 47.0666 H2O + 0.0917461 L-Histidine + 0.281354 L-Isoleucine + 0.189029 Potassium + 0.436303 L-Leucine + 0.332324 L-Lysine + 0.148832 L-Methionine + 0.00840103 Magnesium + 0.000215957 5,10-Methylenetetrahydrofolate + 0.000669178 Mn2+ + 9.68419e-05 Menaquinol 8 + 0.00177318 NAD+ + 0.000432883 NADP+ + 0.179414 L-Phenylalanine + 0.214074 L-Proline + 0.000215957 Pyridoxal 5'-phosphate + 0.000215957 Riboflavin + 0.208977 L-Serine + 0.004201 Sulfate + 0.000215957 5,6,7,8-Tetrahydrofolate + 0.000215957 Thiamine diphosphate + 0.245675 L-Threonine + 0.0550478 L-Tryptophan + 0.133541 L-Tyrosine + 0.0968419 Undecaprenyl-diphospho-N-acetylmuramoyl-(N-acetylglucosamine)-L-ala-D-glu-meso-2,6-diaminopimeloyl-D-ala-D-ala + 0.139553 UTP + 0.409798 L-Valine + 0.000330231 Zinc -> 52.2462 ADP + 52.2462 H+ + 52.242 Phosphate + 0.749462 Diphosphate  (cytosol)

7. 3 hydroxyacyl CoA dehydrogenase  acetoacetyl CoA (HACD1_2)
   Acetoacetyl-CoA + H+ + NADH <-> NAD+ + S 3 Hydroxybutyryl CoA  (cytosol)
   Genes: WP_080729722.1

8. 3 hydroxyacyl CoA dehydratase  3 hydroxybutanoyl CoA (ECOAH1_2)
   S 3 Hydroxybutyryl CoA <-> Crotonoyl-CoA + H2O  (cytosol)
   Genes: WP_038968374.1

9. Acetohydroxy acid isomeroreductase (KARA1i), EC 1.1.1.86
   (S)-2-Acetolactate + H+ + NADPH -> (R)-2,3-Dihydroxy-3-methylbutanoate + NADP+  (cytosol)
   Genes: WP_039448821.1

10. 3-ketoacyl-CoA thiolase (KAT2), EC 2.3.1.9
   3-Oxohexanoyl-CoA + CoA -> Acetyl-CoA + Butanoyl-CoA  (cytosol)
   Genes: WP_017419828.1 or WP_039450524.1 or WP_039450780.1

11. Hydroxymethylglutaryl CoA synthase (ir) (HMGCOASi), EC 2.3.3.10
   Acetoacetyl-CoA + Acetyl-CoA + H2O -> CoA + H+ + Hydroxymethylglutaryl CoA  (cytosol)

12. 3-ketoacyl-CoA thiolase (KAT3), EC 2.3.1.9
   3-Oxooctanoyl-CoA + CoA -> Acetyl-CoA + Hexanoyl-CoA (n-C6:0CoA)  (cytosol)
   Genes: WP_017419828.1 or WP_039450780.1

13. 3-ketoacyl-CoA thiolase (KAT4), EC 2.3.1.9
   3-Oxodecanoyl-CoA + CoA -> Acetyl-CoA + Octanoyl-CoA (n-C8:0CoA)  (cytosol)
   Genes: WP_017419828.1 or WP_039450780.1

14. 3-ketoacyl-CoA thiolase (KAT5), EC 2.3.1.9
   3-Oxododecanoyl-CoA + CoA -> Acetyl-CoA + Decanoyl-CoA (n-C10:0CoA)  (cytosol)
   Genes: WP_017419828.1 or WP_039450780.1

15. 3-ketoacyl-CoA thiolase (KAT6), EC 2.3.1.9
   3-Oxotetradecanoyl-CoA + CoA -> Acetyl-CoA + Dodecanoyl-CoA (n-C12:0CoA)  (cytosol)
   Genes: WP_017419828.1 or WP_039450780.1

16. 3-ketoacyl-CoA thiolase (KAT7), EC 2.3.1.9
   3-Oxohexadecanoyl-CoA + CoA -> Acetyl-CoA + Tetradecanoyl-CoA (n-C14:0CoA)  (cytosol)
   Genes: WP_017419828.1 or WP_039450780.1

17. Succinyldiaminopimelate transaminase (SDPTAi), EC 2.6.1.17
   L-Glutamate + N-Succinyl-2-L-amino-6-oxoheptanedioate -> 2-Oxoglutarate + N-Succinyl-LL-2,6-diaminoheptanedioate  (cytosol)
   Genes: WP_011151317.1

Genes: WP_038968374.1, WP_011149787.1, WP_038940476.1, WP_017421338.1, WP_011080656.1, WP_011081949.1, WP_072599104.1, WP_080729722.1, WP_039448821.1, WP_017419828.1, WP_039450524.1, WP_039450780.1, WP_011151317.1